Clusters of the STRING functional association network
Organism: Ixodes scapularis

Mixed, incl. Homeobox, and Helix loop helix domain: B7P0T3_IXOSC, B7P1H8_IXOSC, B7P1Z5_IXOSC, B7P6H9_IXOSC, B7P778_IXOSC, B7PAF5_IXOSC, B7PAU9_IXOSC, B7PBE6_IXOSC, B7PBW8_IXOSC, B7PDN6_IXOSC, B7PE54_IXOSC, B7PER6_IXOSC, B7PF03_IXOSC, B7PF04_IXOSC, B7PF06_IXOSC, B7PKB5_IXOSC, B7PL89_IXOSC, B7PMG4_IXOSC, B7PMG5_IXOSC, B7PPG4_IXOSC, B7PQ31_IXOSC, B7PUN8_IXOSC, B7Q047_IXOSC, B7Q1X5_IXOSC, B7Q2D5_IXOSC, B7Q2N9_IXOSC, B7Q5A7_IXOSC, B7Q6D5_IXOSC, B7Q7F9_IXOSC, B7Q8A9_IXOSC, B7Q938_IXOSC, B7Q9Z4_IXOSC, B7QB36_IXOSC, B7QDC6_IXOSC, B7QEY1_IXOSC, B7QKE2_IXOSC, B7QLP7_IXOSC
Mixed, incl. Homeobox, and PAX family: B7P0T3_IXOSC, B7P1H8_IXOSC, B7P6H9_IXOSC, B7P778_IXOSC, B7PAF5_IXOSC, B7PAU9_IXOSC, B7PBE6_IXOSC, B7PBW8_IXOSC, B7PDN6_IXOSC, B7PER6_IXOSC, B7PF03_IXOSC, B7PF04_IXOSC, B7PF06_IXOSC, B7PKB5_IXOSC, B7PL89_IXOSC, B7PMG4_IXOSC, B7PMG5_IXOSC, B7PPG4_IXOSC, B7PQ31_IXOSC, B7Q1X5_IXOSC, B7Q2D5_IXOSC, B7Q2N9_IXOSC, B7Q5A7_IXOSC, B7Q6D5_IXOSC, B7Q7F9_IXOSC, B7Q8A9_IXOSC, B7Q938_IXOSC, B7Q9Z4_IXOSC, B7QDC6_IXOSC, B7QEY1_IXOSC, B7QKE2_IXOSC, B7QLP7_IXOSC
Mixed, incl. Helix-turn-helix motif, and Helix loop helix domain: B7P0T3_IXOSC, B7P1H8_IXOSC, B7P6H9_IXOSC, B7P778_IXOSC, B7PAF5_IXOSC, B7PAU9_IXOSC, B7PDN6_IXOSC, B7PER6_IXOSC, B7PF03_IXOSC, B7PF04_IXOSC, B7PF06_IXOSC, B7PL89_IXOSC, B7PPG4_IXOSC, B7PQ31_IXOSC, B7Q1X5_IXOSC, B7Q2D5_IXOSC, B7Q2N9_IXOSC, B7Q5A7_IXOSC, B7Q6D5_IXOSC, B7Q7F9_IXOSC, B7Q8A9_IXOSC, B7Q938_IXOSC, B7Q9Z4_IXOSC, B7QDC6_IXOSC, B7QEY1_IXOSC, B7QKE2_IXOSC, B7QLP7_IXOSC
Mixed, incl. Helix loop helix domain, and Wnt-Frizzled-LRP5/6 complex: B7P0T3_IXOSC, B7P1H8_IXOSC, B7P6H9_IXOSC, B7P778_IXOSC, B7PAF5_IXOSC, B7PAU9_IXOSC, B7PER6_IXOSC, B7PF03_IXOSC, B7PF04_IXOSC, B7PF06_IXOSC, B7PQ31_IXOSC, B7Q1X5_IXOSC, B7Q2N9_IXOSC, B7Q5A7_IXOSC, B7Q7F9_IXOSC, B7Q8A9_IXOSC, B7Q938_IXOSC, B7Q9Z4_IXOSC, B7QDC6_IXOSC, B7QEY1_IXOSC, B7QKE2_IXOSC
Mostly uncharacterized, incl. Wnt-Frizzled-LRP5/6 complex, and OAR motif: B7P1H8_IXOSC, B7P778_IXOSC, B7PAF5_IXOSC, B7PER6_IXOSC, B7PF03_IXOSC, B7PF04_IXOSC, B7PQ31_IXOSC, B7Q1X5_IXOSC, B7Q2N9_IXOSC, B7Q5A7_IXOSC, B7Q8A9_IXOSC, B7Q938_IXOSC, B7Q9Z4_IXOSC, B7QDC6_IXOSC, B7QEY1_IXOSC, B7QKE2_IXOSC
Mostly uncharacterized, incl. Wnt-Frizzled-LRP5/6 complex, and OAR motif: B7P1H8_IXOSC, B7P778_IXOSC, B7PAF5_IXOSC, B7PER6_IXOSC, B7PF04_IXOSC, B7PQ31_IXOSC, B7Q1X5_IXOSC, B7Q2N9_IXOSC, B7Q938_IXOSC, B7QDC6_IXOSC, B7QKE2_IXOSC
Mixed, incl. OAR motif, and PAX family: B7PAF5_IXOSC, B7PER6_IXOSC, B7PF04_IXOSC, B7Q1X5_IXOSC, B7Q938_IXOSC
Retinal homeobox protein RAX/RAX2, and Helix-turn-helix motif: B7PDN6_IXOSC, B7PL89_IXOSC, B7Q2D5_IXOSC, B7Q6D5_IXOSC, B7QLP7_IXOSC
Transcription factor, T-box, conserved site, and Proximal/distal pattern formation: B7PBE6_IXOSC, B7PBW8_IXOSC, B7PKB5_IXOSC, B7PMG4_IXOSC, B7PMG5_IXOSC
Orange domain, and Neuronal stem cell population maintenance: B7P1A3_IXOSC, B7P6G4_IXOSC, B7PE64_IXOSC, B7PHP0_IXOSC, B7Q974_IXOSC
High mobility group box domain superfamily, and Homeobox: B7P0L7_IXOSC, B7P2G7_IXOSC, B7P4P7_IXOSC, B7P775_IXOSC, B7P8I9_IXOSC, B7P8N0_IXOSC, B7PE80_IXOSC, B7PEU7_IXOSC, B7PGB9_IXOSC, B7PIY6_IXOSC, B7PL66_IXOSC, B7PLH0_IXOSC, B7PMG8_IXOSC, B7PNI1_IXOSC, B7PNP0_IXOSC, B7PR30_IXOSC, B7PR31_IXOSC, B7PRI4_IXOSC, B7PS89_IXOSC, B7PST2_IXOSC, B7PTB7_IXOSC, B7PUB6_IXOSC, B7PUN0_IXOSC, B7PVH9_IXOSC, B7PXB4_IXOSC, B7PXX5_IXOSC, B7PY34_IXOSC, B7PYW8_IXOSC, B7PZ02_IXOSC, B7Q187_IXOSC, B7Q1C0_IXOSC, B7Q213_IXOSC, B7Q270_IXOSC, B7Q3J4_IXOSC, B7Q4U8_IXOSC, B7Q6P5_IXOSC, B7Q6P7_IXOSC, B7Q6Q3_IXOSC, B7Q789_IXOSC, B7QDS4_IXOSC, B7QEX0_IXOSC, B7QFK7_IXOSC, B7QG25_IXOSC, B7QJI2_IXOSC, B7QK34_IXOSC, B7QL61_IXOSC, B7QLW6_IXOSC, B7QLW7_IXOSC, B7QNE2_IXOSC, B7QNE6_IXOSC
Mixed, incl. Regulation of beta-cell development, and Proximal/distal pattern formation: B7P8I9_IXOSC, B7P8N0_IXOSC, B7PE80_IXOSC, B7PGB9_IXOSC, B7PL66_IXOSC, B7PMG8_IXOSC, B7PR30_IXOSC, B7PR31_IXOSC, B7PRI4_IXOSC, B7PS89_IXOSC, B7PUN0_IXOSC, B7PVH9_IXOSC, B7PXB4_IXOSC, B7PXX5_IXOSC, B7PZ02_IXOSC, B7Q187_IXOSC, B7Q1C0_IXOSC, B7Q213_IXOSC, B7Q270_IXOSC, B7Q4U8_IXOSC, B7Q6P5_IXOSC, B7Q6P7_IXOSC, B7Q6Q3_IXOSC, B7Q789_IXOSC, B7QEX0_IXOSC, B7QFK7_IXOSC, B7QG25_IXOSC, B7QLW6_IXOSC, B7QLW7_IXOSC, B7QNE6_IXOSC
Mixed, incl. Regulation of beta-cell development, and Eye pigment granule organization: B7P8I9_IXOSC, B7PE80_IXOSC, B7PGB9_IXOSC, B7PL66_IXOSC, B7PMG8_IXOSC, B7PR30_IXOSC, B7PR31_IXOSC, B7PS89_IXOSC, B7PUN0_IXOSC, B7Q187_IXOSC, B7Q1C0_IXOSC, B7Q213_IXOSC, B7QFK7_IXOSC, B7QLW6_IXOSC, B7QLW7_IXOSC, B7QNE6_IXOSC
Regulation of beta-cell development, and Neuroendocrine cell differentiation: B7P8I9_IXOSC, B7PE80_IXOSC, B7PL66_IXOSC, B7PUN0_IXOSC, B7Q187_IXOSC, B7Q1C0_IXOSC, B7Q213_IXOSC, B7QFK7_IXOSC, B7QLW6_IXOSC, B7QLW7_IXOSC, B7QNE6_IXOSC
Regulation of beta-cell development: B7PL66_IXOSC, B7PUN0_IXOSC, B7Q187_IXOSC, B7QFK7_IXOSC, B7QLW6_IXOSC
Eye pigment granule organization, and Nucleolus organization: B7PGB9_IXOSC, B7PMG8_IXOSC, B7PR30_IXOSC, B7PR31_IXOSC, B7PS89_IXOSC
Mixed, incl. Transcription factor COE, and Jump response: B7PRI4_IXOSC, B7PVH9_IXOSC, B7PXB4_IXOSC, B7PZ02_IXOSC, B7Q270_IXOSC, B7Q4U8_IXOSC, B7Q6P5_IXOSC, B7Q6P7_IXOSC, B7Q789_IXOSC, B7QEX0_IXOSC, B7QG25_IXOSC
Transcription factor COE, and Jump response: B7PRI4_IXOSC, B7PZ02_IXOSC, B7Q6P5_IXOSC, B7Q6P7_IXOSC, B7QG25_IXOSC
Endoribonuclease complex, and Mitochondrial mRNA processing: B7P2Q6_IXOSC, B7P443_IXOSC, B7P8C3_IXOSC, B7P9Q0_IXOSC, B7PAY4_IXOSC, B7PKK6_IXOSC, B7PLA7_IXOSC, B7PM44_IXOSC, B7PNZ4_IXOSC, B7PQL7_IXOSC, B7PYP4_IXOSC, B7PZ78_IXOSC, B7Q017_IXOSC, B7Q0J1_IXOSC, B7Q0J2_IXOSC, B7Q5F8_IXOSC, B7Q5Z4_IXOSC, B7Q6C9_IXOSC, B7QA69_IXOSC, B7QDS0_IXOSC, B7QFF6_IXOSC, B7QIR2_IXOSC, B7QJM7_IXOSC, B7QL54_IXOSC, B7QMP0_IXOSC
Mitochondrial RNA processing: B7P2Q6_IXOSC, B7P8C3_IXOSC, B7P9Q0_IXOSC, B7PKK6_IXOSC, B7PNZ4_IXOSC, B7PQL7_IXOSC, B7PYP4_IXOSC, B7Q5F8_IXOSC, B7QDS0_IXOSC, B7QMP0_IXOSC
High mobility group box domain superfamily, and Nuclear hormone receptor family 5: B7P0L7_IXOSC, B7P2G7_IXOSC, B7P4P7_IXOSC, B7P775_IXOSC, B7PEU7_IXOSC, B7PIY6_IXOSC, B7PLH0_IXOSC, B7PNI1_IXOSC, B7PNP0_IXOSC, B7PST2_IXOSC, B7PTB7_IXOSC, B7PUB6_IXOSC, B7PY34_IXOSC, B7PYW8_IXOSC, B7Q3J4_IXOSC, B7QDS4_IXOSC, B7QJI2_IXOSC, B7QK34_IXOSC, B7QL61_IXOSC, B7QNE2_IXOSC
High mobility group box domain superfamily, and Nuclear hormone receptor family 5: B7P0L7_IXOSC, B7P4P7_IXOSC, B7P775_IXOSC, B7PLH0_IXOSC, B7PNI1_IXOSC, B7PST2_IXOSC, B7PTB7_IXOSC, B7PY34_IXOSC, B7PYW8_IXOSC, B7QDS4_IXOSC, B7QK34_IXOSC, B7QL61_IXOSC
High mobility group box domain: B7P4P7_IXOSC, B7PLH0_IXOSC, B7PNI1_IXOSC, B7PTB7_IXOSC, B7PYW8_IXOSC, B7QK34_IXOSC, B7QL61_IXOSC
Mitochondrial ribonuclease P complex: B7P2Q6_IXOSC, B7P9Q0_IXOSC, B7PNZ4_IXOSC, B7Q5F8_IXOSC, B7QMP0_IXOSC
Nuclear hormone receptor family 5, and Mesenchymal cell differentiation: B7P0L7_IXOSC, B7P775_IXOSC, B7PST2_IXOSC, B7PY34_IXOSC, B7QDS4_IXOSC
POU domain, and Zinc-finger C2H2-type 11: B7P2G7_IXOSC, B7PEU7_IXOSC, B7PNP0_IXOSC, B7Q3J4_IXOSC, B7QJI2_IXOSC
Mixed, incl. Homeobox, conserved site, and Homeobox protein, antennapedia type, conserved site: B7P174_IXOSC, B7P176_IXOSC, B7P177_IXOSC, B7P3B7_IXOSC, B7P4K5_IXOSC, B7P7V1_IXOSC, B7PAA5_IXOSC, B7PEN1_IXOSC, B7PIL3_IXOSC, B7PIL4_IXOSC, B7PIL5_IXOSC, B7PSP4_IXOSC, B7PYQ7_IXOSC, B7PZD3_IXOSC, B7Q269_IXOSC, B7Q466_IXOSC, B7Q9U0_IXOSC, B7Q9U1_IXOSC, B7Q9U3_IXOSC, B7Q9U7_IXOSC, B7Q9U8_IXOSC, B7Q9V0_IXOSC, B7Q9V3_IXOSC, B7Q9V6_IXOSC, B7Q9W6_IXOSC, B7Q9X1_IXOSC, B7Q9X3_IXOSC, B7Q9X4_IXOSC, B7Q9X6_IXOSC, B7Q9X7_IXOSC, B7QC29_IXOSC, B7QCX9_IXOSC, B7QJ91_IXOSC, B7QJA5_IXOSC, B7QKG9_IXOSC, B7QKH0_IXOSC
Mixed, incl. Homeobox, conserved site, and Homeobox protein, antennapedia type, conserved site: B7P174_IXOSC, B7P177_IXOSC, B7P3B7_IXOSC, B7P4K5_IXOSC, B7P7V1_IXOSC, B7PAA5_IXOSC, B7PEN1_IXOSC, B7PIL3_IXOSC, B7PIL4_IXOSC, B7PIL5_IXOSC, B7PYQ7_IXOSC, B7PZD3_IXOSC, B7Q269_IXOSC, B7Q466_IXOSC, B7Q9U0_IXOSC, B7Q9U1_IXOSC, B7Q9U3_IXOSC, B7Q9U7_IXOSC, B7Q9U8_IXOSC, B7Q9V0_IXOSC, B7Q9V3_IXOSC, B7Q9V6_IXOSC, B7Q9W6_IXOSC, B7Q9X1_IXOSC, B7Q9X3_IXOSC, B7Q9X4_IXOSC, B7Q9X6_IXOSC, B7Q9X7_IXOSC, B7QCX9_IXOSC, B7QJ91_IXOSC, B7QJA5_IXOSC
Mixed, incl. Homeobox KN domain, and Homeobox domain, metazoa: B7P174_IXOSC, B7P177_IXOSC, B7P7V1_IXOSC, B7PAA5_IXOSC, B7PEN1_IXOSC, B7PIL3_IXOSC, B7PIL4_IXOSC, B7PIL5_IXOSC, B7Q269_IXOSC, B7Q466_IXOSC, B7Q9U0_IXOSC, B7Q9U1_IXOSC, B7Q9U3_IXOSC, B7Q9U7_IXOSC, B7Q9U8_IXOSC, B7Q9V6_IXOSC, B7Q9W6_IXOSC, B7Q9X1_IXOSC, B7Q9X3_IXOSC, B7Q9X4_IXOSC, B7Q9X6_IXOSC, B7Q9X7_IXOSC, B7QJ91_IXOSC, B7QJA5_IXOSC
Mixed, incl. Homeobox protein, antennapedia type, conserved site, and Homeobox domain, metazoa: B7PAA5_IXOSC, B7PIL3_IXOSC, B7PIL4_IXOSC, B7PIL5_IXOSC, B7Q9U0_IXOSC, B7Q9U1_IXOSC, B7Q9U3_IXOSC, B7Q9U7_IXOSC, B7Q9U8_IXOSC, B7Q9W6_IXOSC, B7Q9X1_IXOSC, B7Q9X3_IXOSC, B7Q9X4_IXOSC, B7Q9X6_IXOSC, B7Q9X7_IXOSC, B7QJ91_IXOSC, B7QJA5_IXOSC
Homeobox domain, metazoa, and PBC domain: B7PIL3_IXOSC, B7Q9U0_IXOSC, B7Q9U1_IXOSC, B7Q9U3_IXOSC, B7Q9U7_IXOSC, B7Q9U8_IXOSC, B7Q9W6_IXOSC, B7Q9X1_IXOSC, B7Q9X4_IXOSC, B7Q9X7_IXOSC, B7QJ91_IXOSC, B7QJA5_IXOSC
Mixed, incl. PBC domain, and Insemination: B7Q9U0_IXOSC, B7Q9U3_IXOSC, B7Q9U7_IXOSC, B7Q9W6_IXOSC, B7Q9X1_IXOSC, B7QJ91_IXOSC
Mixed, incl. Somatic stem cell division, and Posterior head segmentation: B7P4K5_IXOSC, B7PYQ7_IXOSC, B7Q9V0_IXOSC, B7Q9V3_IXOSC, B7QCX9_IXOSC
Mitochondrial RNA catabolic process, and PPR repeat: B7P8C3_IXOSC, B7PKK6_IXOSC, B7PQL7_IXOSC, B7PYP4_IXOSC, B7QDS0_IXOSC
Spermathecum morphogenesis, and Eyes absent family: B7P935_IXOSC, B7P937_IXOSC, B7PU09_IXOSC, B7PVC6_IXOSC, B7PVC7_IXOSC, B7PVC9_IXOSC, B7PVE1_IXOSC, B7QJ38_IXOSC, B7QN97_IXOSC, B7QN98_IXOSC
Eyes absent family, and Homeobox protein SIX1, N-terminal SD domain: B7PU09_IXOSC, B7PVE1_IXOSC, B7QJ38_IXOSC, B7QN97_IXOSC, B7QN98_IXOSC
Mixed, incl. Wnt signaling pathway, and Ligand-receptor interactions: B7P0T8_IXOSC, B7P142_IXOSC, B7P2S7_IXOSC, B7P4P1_IXOSC, B7P8N6_IXOSC, B7P9G6_IXOSC, B7PAJ1_IXOSC, B7PB12_IXOSC, B7PDK0_IXOSC, B7PF58_IXOSC, B7PFJ8_IXOSC, B7PFK7_IXOSC, B7PG71_IXOSC, B7PGM9_IXOSC, B7PH00_IXOSC, B7PH10_IXOSC, B7PHN6_IXOSC, B7PHU6_IXOSC, B7PJ49_IXOSC, B7PN68_IXOSC, B7PP29_IXOSC, B7PPQ1_IXOSC, B7PQK1_IXOSC, B7PR33_IXOSC, B7PRM1_IXOSC, B7PT66_IXOSC, B7PV27_IXOSC, B7PV28_IXOSC, B7PVQ5_IXOSC, B7PWA7_IXOSC, B7PWA8_IXOSC, B7PY42_IXOSC, B7PYK6_IXOSC, B7PYK7_IXOSC, B7PZ64_IXOSC, B7PZU9_IXOSC, B7Q0S4_IXOSC, B7Q174_IXOSC, B7Q2U9_IXOSC, B7Q312_IXOSC, B7Q469_IXOSC, B7Q4R2_IXOSC, B7Q612_IXOSC, B7Q812_IXOSC, B7Q883_IXOSC, B7QBW7_IXOSC, B7QC38_IXOSC, B7QDC4_IXOSC, B7QDE9_IXOSC, B7QFX1_IXOSC, B7QGD4_IXOSC, B7QGH6_IXOSC, B7QH25_IXOSC, B7QK00_IXOSC, B7QKE3_IXOSC, B7QN42_IXOSC
Mixed, incl. Wnt signaling pathway, and Beta-catenin phosphorylation cascade: B7P142_IXOSC, B7P2S7_IXOSC, B7P8N6_IXOSC, B7P9G6_IXOSC, B7PAJ1_IXOSC, B7PB12_IXOSC, B7PDK0_IXOSC, B7PFJ8_IXOSC, B7PFK7_IXOSC, B7PG71_IXOSC, B7PGM9_IXOSC, B7PH00_IXOSC, B7PH10_IXOSC, B7PHN6_IXOSC, B7PHU6_IXOSC, B7PJ49_IXOSC, B7PP29_IXOSC, B7PQK1_IXOSC, B7PR33_IXOSC, B7PRM1_IXOSC, B7PT66_IXOSC, B7PV27_IXOSC, B7PV28_IXOSC, B7PVQ5_IXOSC, B7PY42_IXOSC, B7PYK6_IXOSC, B7PYK7_IXOSC, B7PZ64_IXOSC, B7PZU9_IXOSC, B7Q0S4_IXOSC, B7Q2U9_IXOSC, B7Q612_IXOSC, B7Q812_IXOSC, B7QBW7_IXOSC, B7QC38_IXOSC, B7QDC4_IXOSC, B7QFX1_IXOSC, B7QGD4_IXOSC, B7QGH6_IXOSC, B7QH25_IXOSC, B7QK00_IXOSC, B7QKE3_IXOSC, B7QN42_IXOSC
Wnt signaling pathway, and Beta-catenin phosphorylation cascade: B7P142_IXOSC, B7P2S7_IXOSC, B7P8N6_IXOSC, B7P9G6_IXOSC, B7PAJ1_IXOSC, B7PB12_IXOSC, B7PFJ8_IXOSC, B7PFK7_IXOSC, B7PG71_IXOSC, B7PH10_IXOSC, B7PHN6_IXOSC, B7PHU6_IXOSC, B7PJ49_IXOSC, B7PQK1_IXOSC, B7PRM1_IXOSC, B7PV27_IXOSC, B7PV28_IXOSC, B7PVQ5_IXOSC, B7PYK6_IXOSC, B7PYK7_IXOSC, B7PZ64_IXOSC, B7PZU9_IXOSC, B7Q0S4_IXOSC, B7Q2U9_IXOSC, B7QBW7_IXOSC, B7QC38_IXOSC, B7QFX1_IXOSC, B7QGD4_IXOSC, B7QGH6_IXOSC, B7QH25_IXOSC, B7QKE3_IXOSC, B7QN42_IXOSC
Wnt signaling pathway, and Frizzled/Smoothened, transmembrane domain: B7P2S7_IXOSC, B7P8N6_IXOSC, B7P9G6_IXOSC, B7PAJ1_IXOSC, B7PFJ8_IXOSC, B7PFK7_IXOSC, B7PG71_IXOSC, B7PH10_IXOSC, B7PQK1_IXOSC, B7PV27_IXOSC, B7PVQ5_IXOSC, B7PYK7_IXOSC, B7PZU9_IXOSC, B7Q0S4_IXOSC, B7QFX1_IXOSC, B7QGH6_IXOSC, B7QN42_IXOSC
